Organism: Cellulomonas shaoxiangyii. Proteins placed by automatic annotation (unreviewed entries).

Sub-pathway: 2-hydroxy-3-oxobutyl phosphate from D-ribulose 5-phosphate
Step 1 of 1: 3,4-dihydroxy-2-butanone-4-phosphate synthase (EC 4.1.99.12); GTP cyclohydrolase II (EC 3.5.4.25). Genes: ribB (E5225_08615, A0A4P7SM16)
  D-ribulose 5-phosphate = (2S)-2-hydroxy-3-oxobutyl phosphate + formate + H(+) [RHEA:18457]
  GTP + 4 H2O = 2,5-diamino-6-hydroxy-4-(5-phosphoribosylamino)-pyrimidine + formate + 2 phosphate + 3 H(+) [RHEA:23704]

Sub-pathway: 5-amino-6-(D-ribitylamino)uracil from GTP
Step 2 of 4: diaminohydroxyphosphoribosylaminopyrimidine deaminase (EC 3.5.4.26); 5-amino-6-(5-phosphoribosylamino)uracil reductase (EC 1.1.1.193). Genes: ribD (E5225_08625, A0A4P7SRB1)
  2,5-diamino-6-hydroxy-4-(5-phosphoribosylamino)-pyrimidine + H2O + H(+) = 5-amino-6-(5-phospho-D-ribosylamino)uracil + NH4(+) [RHEA:21868]
  5-amino-6-(5-phospho-D-ribitylamino)uracil + NADP(+) = 5-amino-6-(5-phospho-D-ribosylamino)uracil + NADPH + H(+) [RHEA:17845]

Sub-pathway: riboflavin from 2-hydroxy-3-oxobutyl phosphate and 5-amino-6-(D-ribitylamino)uracil
Step 1 of 2: 6,7-dimethyl-8-ribityllumazine synthase (EC 2.5.1.78). Genes: ribH (E5225_08610, A0A4P7SKE3)
  (2S)-2-hydroxy-3-oxobutyl phosphate + 5-amino-6-(D-ribitylamino)uracil = 6,7-dimethyl-8-(1-D-ribityl)lumazine + phosphate + 2 H2O + H(+) [RHEA:26152]

Pathway: riboflavin biosynthesis (cofactor biosynthesis) in Cellulomonas shaoxiangyii.
